Glyoxylate and dicarboxylate metabolism in Glaciecola pallidula DSM 14239 ACAM 615
Subsystem of EMBL GEMs Glaciecola pallidula DSM 14239 ACAM 615, a genome-scale metabolic model of Glaciecola pallidula DSM 14239 ACAM 615. It holds 3 reactions and 2 genes.
The model file names no subsystems; reactions are grouped by the subsystem or pathway that their identifiers have in BiGG, VMH, KEGG or MetaCyc, so a group may be only a fragment of its pathway.

reaction | equation | compartment | EC | gene rule | PMID
GLYCTO1: Glycolate oxidase | Glycolate + O2 => Glyoxylate + Hydrogen peroxide | cytosol | 1.1.3.15 | WP_051288518.1 | -
GLXO1: Glyoxylate oxidase | Glyoxylate + H2O + Nicotinamide adenine dinucleotide => 2 H+ + Nicotinamide adenine dinucleotide - reduced + Oxalate | cytosol | - | WP_006014133.1 | -
SPT_syn: Serine-glyoxilate aminotransferase | Glyoxylate + L-Serine <=> Glycine + Hydroxypyruvate | cytosol | 2.6.1.45 | - | -